Polypeptide chain elongation in Chryseobacterium angstadtii

Class: Protein biosynthesis. Proteins placed by automatic annotation (unreviewed entries).

Other members. Genes: efp (ACM46_06555, A0A0J7L928)
